Fatty acid biosynthesis in Chryseobacterium flavum

Class: Lipid metabolism. Proteins placed by automatic annotation (unreviewed entries).

Member: beta-ketoacyl-[acyl-carrier-protein] synthase III (EC 2.3.1.180). Genes: fabH (DRF59_18260, A0A3D9CGT2)
  malonyl-[ACP] + acetyl-CoA + H(+) = 3-oxobutanoyl-[ACP] + CO2 + CoA [RHEA:12080]
Member: 3-oxoacyl-[acyl-carrier-protein] reductase (EC 1.1.1.100). Genes: fabG (DRF59_14520, A0A3D9CJ35)
  a (3R)-hydroxyacyl-[ACP] + NADP(+) = a 3-oxoacyl-[ACP] + NADPH + H(+) [RHEA:17397]
Member: beta-ketoacyl-[acyl-carrier-protein] synthase I (EC 2.3.1.41); beta-ketoacyl-[acyl-carrier-protein] synthase II (EC 2.3.1.179). Genes: fabF (DRF59_11500, A0A3D9CL28), fabF (DRF59_03580, A0A3D9CTC5)
  a fatty acyl-[ACP] + malonyl-[ACP] + H(+) = a 3-oxoacyl-[ACP] + holo-[ACP] + CO2 [RHEA:22836]
  (9Z)-hexadecenoyl-[ACP] + malonyl-[ACP] + H(+) = 3-oxo-(11Z)-octadecenoyl-[ACP] + holo-[ACP] + CO2 [RHEA:55040]
Other members. Genes: acpP (DRF59_11495, A0A3D9CL26), DRF59_11880 (A0A3D9CLC6)
